Organism: Coffea canephora
Source: MapMan bin assignment (PLAZA 5.0)

Transcription factor (2):
Cc00_g12270, Cc08_g01730

Transcription factor (2):
Cc02_g03430 Cc01_g09680

MapMan bin: External stimuli response > temperature > cold response > ICE-CBF cold acclimation transcriptional cascade
Identifier: 26.4.3.4
Parent bin: External stimuli response > temperature > cold response
Child terms with annotated genes: External stimuli response > temperature > cold response > ICE-CBF cold acclimation transcriptional cascade > transcription factor (ICE1/2) (2); External stimuli response > temperature > cold response > ICE-CBF cold acclimation transcriptional cascade > transcription factor (CBF/DREB1) (2)
